One subsystem of EMBL GEMs Sulfitobacter pseudonitzschiae SMR1, a genome-scale metabolic model of Sulfitobacter pseudonitzschiae SMR1: 3 reactions and 6 genes.
The model file names no subsystems; reactions are grouped by the subsystem or pathway that their identifiers have in BiGG, VMH, KEGG or MetaCyc, so a group may be only a fragment of its pathway.

1. Alcohol dehydrogenase  glycerol  NADP, EC 1.1.1.72
   D-Glyceraldehyde + H+ + Nicotinamide adenine dinucleotide phosphate - reduced -> Glycerol + Nicotinamide adenine dinucleotide phosphate  (cytosol)
   Genes: WP_089419612.1 or WP_089420718.1

2. Dihydroxyacetone kinase, EC 2.7.1.29
   ATP + Dihydroxyacetone -> ADP + Dihydroxyacetone phosphate + H+  (cytosol)
   Genes: WP_089419613.1

3. D-Glyceraldehyde dehydrogenase, EC 1.2.1.3
   D-Glyceraldehyde + H2O + Nicotinamide adenine dinucleotide -> (R)-Glycerate + 2 H+ + Nicotinamide adenine dinucleotide - reduced  (cytosol)
   Genes: WP_054540808.1 or WP_089421439.1 or WP_089423381.1

Genes: WP_089419612.1, WP_089420718.1, WP_089419613.1, WP_054540808.1, WP_089421439.1, WP_089423381.1

Subsystem: Glycerolipid metabolism